Organism: Lactococcus garvieae Lg2. Proteins placed by automatic annotation (unreviewed entries).

Member: purine-nucleoside phosphorylase (EC 2.4.2.1). Genes: LCGL_0739 (F9VCZ8)
  a purine 2'-deoxy-D-ribonucleoside + phosphate = a purine nucleobase + 2-deoxy-alpha-D-ribose 1-phosphate [RHEA:36431]

Pathway: purine nucleoside salvage (purine metabolism) in Lactococcus garvieae Lg2.
